Sucrose metabolism in Clostridium saccharoperbutylacetonicum N1-4(HMT)

Class: Glycan biosynthesis. Proteins placed by automatic annotation (unreviewed entries).

Other members. Genes: Cspa_c56600 (M1M1B9)
